# PGSC0003DMG400000232 targets

Organism: Solanum tuberosum
Source: PlantRegMap
Method: promoter scan with the factor's binding motif, no further support

Genes with the motif in their promoter (300):
PGSC0003DMG400000904, PGSC0003DMG400001189, PGSC0003DMG400001263, PGSC0003DMG400001432, PGSC0003DMG400001767, PGSC0003DMG400001807, PGSC0003DMG400001885, PGSC0003DMG400001888, PGSC0003DMG400001900, PGSC0003DMG400002049, PGSC0003DMG400002272, PGSC0003DMG400002539, PGSC0003DMG400002687, PGSC0003DMG400002799, PGSC0003DMG400002985, PGSC0003DMG400003083, PGSC0003DMG400003106, PGSC0003DMG400003193, PGSC0003DMG400003529, PGSC0003DMG400003540, PGSC0003DMG400003704, PGSC0003DMG400003731, PGSC0003DMG400003870, PGSC0003DMG400003916, PGSC0003DMG400003967,
PGSC0003DMG400004674, PGSC0003DMG400004959, PGSC0003DMG400005052, PGSC0003DMG400005340, PGSC0003DMG400005779, PGSC0003DMG400005975, PGSC0003DMG400006089, PGSC0003DMG400006226, PGSC0003DMG400006247, PGSC0003DMG400006511, PGSC0003DMG400006618, PGSC0003DMG400006859, PGSC0003DMG400006860, PGSC0003DMG400007007, PGSC0003DMG400007042, PGSC0003DMG400007702, PGSC0003DMG400007875, PGSC0003DMG400008189, PGSC0003DMG400008360, PGSC0003DMG400008449, PGSC0003DMG400008636, PGSC0003DMG400008639, PGSC0003DMG400008660, PGSC0003DMG400008925, PGSC0003DMG400009046,
PGSC0003DMG400009384, PGSC0003DMG400009417, PGSC0003DMG400009708, PGSC0003DMG400010135, PGSC0003DMG400010165, PGSC0003DMG400010299, PGSC0003DMG400010302, PGSC0003DMG400010315, PGSC0003DMG400010472, PGSC0003DMG400011542, PGSC0003DMG400011552, PGSC0003DMG400011724, PGSC0003DMG400011801, PGSC0003DMG400012523, PGSC0003DMG400012555, PGSC0003DMG400012562, PGSC0003DMG400012625, PGSC0003DMG400012831, PGSC0003DMG400013068, PGSC0003DMG400013098, PGSC0003DMG400013226, PGSC0003DMG400013259, PGSC0003DMG400013552, PGSC0003DMG400013768, PGSC0003DMG400013911,
PGSC0003DMG400014178, PGSC0003DMG400014195, PGSC0003DMG400014314, PGSC0003DMG400014388, PGSC0003DMG400014513, PGSC0003DMG400014535, PGSC0003DMG400014723, PGSC0003DMG400014791, PGSC0003DMG400015021, PGSC0003DMG400015036, PGSC0003DMG400015355, PGSC0003DMG400015372, PGSC0003DMG400015533, PGSC0003DMG400015608, PGSC0003DMG400015874, PGSC0003DMG400015957, PGSC0003DMG400016242, PGSC0003DMG400016394, PGSC0003DMG400016513, PGSC0003DMG400016669, PGSC0003DMG400017160, PGSC0003DMG400017338, PGSC0003DMG400017456, PGSC0003DMG400017914, PGSC0003DMG400018104,
PGSC0003DMG400018124, PGSC0003DMG400018284, PGSC0003DMG400018403, PGSC0003DMG400018481, PGSC0003DMG400018825, PGSC0003DMG400018844, PGSC0003DMG400018866, PGSC0003DMG400019245, PGSC0003DMG400019339, PGSC0003DMG400019734, PGSC0003DMG400020063, PGSC0003DMG400020424, PGSC0003DMG400020459, PGSC0003DMG400020677, PGSC0003DMG400020687, PGSC0003DMG400020756, PGSC0003DMG400020868, PGSC0003DMG400020869, PGSC0003DMG400021107, PGSC0003DMG400021315, PGSC0003DMG400021384, PGSC0003DMG400021391, PGSC0003DMG400021507, PGSC0003DMG400021925, PGSC0003DMG400021957,
PGSC0003DMG400021987, PGSC0003DMG400022234, PGSC0003DMG400022373, PGSC0003DMG400022451, PGSC0003DMG400023169, PGSC0003DMG400023249, PGSC0003DMG400023441, PGSC0003DMG400023587, PGSC0003DMG400023669, PGSC0003DMG400023911, PGSC0003DMG400024176, PGSC0003DMG400024326, PGSC0003DMG400024401, PGSC0003DMG400024621, PGSC0003DMG400024658, PGSC0003DMG400024922, PGSC0003DMG400025008, PGSC0003DMG400025143, PGSC0003DMG400025149, PGSC0003DMG400025472, PGSC0003DMG400025729, PGSC0003DMG400025940, PGSC0003DMG400025969, PGSC0003DMG400026199, PGSC0003DMG400026260,
PGSC0003DMG400026275, PGSC0003DMG400026404, PGSC0003DMG400026427, PGSC0003DMG400026560, PGSC0003DMG400026569, PGSC0003DMG400026641, PGSC0003DMG400026956, PGSC0003DMG400027397, PGSC0003DMG400027418, PGSC0003DMG400027477, PGSC0003DMG400027598, PGSC0003DMG400027768, PGSC0003DMG400028072, PGSC0003DMG400028465, PGSC0003DMG400028482, PGSC0003DMG400028670, PGSC0003DMG400028771, PGSC0003DMG400028805, PGSC0003DMG400028812, PGSC0003DMG400028823, PGSC0003DMG400028856, PGSC0003DMG400029167, PGSC0003DMG400029499, PGSC0003DMG400029705, PGSC0003DMG400029879,
PGSC0003DMG400030083, PGSC0003DMG400030093, PGSC0003DMG400030174, PGSC0003DMG400030274, PGSC0003DMG400030395, PGSC0003DMG400030417, PGSC0003DMG400030806, PGSC0003DMG400030871, PGSC0003DMG400031156, PGSC0003DMG400031278, PGSC0003DMG400031375, PGSC0003DMG400033089, PGSC0003DMG400033900, PGSC0003DMG400034428, PGSC0003DMG400034543, PGSC0003DMG400034794, PGSC0003DMG400035067, PGSC0003DMG400035068, PGSC0003DMG400035109, PGSC0003DMG400035596, PGSC0003DMG400035680, PGSC0003DMG400035765, PGSC0003DMG400035784, PGSC0003DMG400036169, PGSC0003DMG400036344,
PGSC0003DMG400036386, PGSC0003DMG400036414, PGSC0003DMG400036444, PGSC0003DMG400036922, PGSC0003DMG400037068, PGSC0003DMG400037126, PGSC0003DMG400037270, PGSC0003DMG400037281, PGSC0003DMG400037309, PGSC0003DMG400037568, PGSC0003DMG400037856, PGSC0003DMG400038046, PGSC0003DMG400038178, PGSC0003DMG400038366, PGSC0003DMG400038617, PGSC0003DMG400038773, PGSC0003DMG400039014, PGSC0003DMG400039122, PGSC0003DMG400039741, PGSC0003DMG400039842, PGSC0003DMG400040141, PGSC0003DMG400040175, PGSC0003DMG400040503, PGSC0003DMG400040508, PGSC0003DMG400040550,
PGSC0003DMG400040574, PGSC0003DMG400040729, PGSC0003DMG400040945, PGSC0003DMG400040947, PGSC0003DMG400041083, PGSC0003DMG400041334, PGSC0003DMG400041468, PGSC0003DMG400041486, PGSC0003DMG400041579, PGSC0003DMG400041640, PGSC0003DMG400041650, PGSC0003DMG400041651, PGSC0003DMG400041682, PGSC0003DMG400042039, PGSC0003DMG400042105, PGSC0003DMG400042337, PGSC0003DMG400042343, PGSC0003DMG400042556, PGSC0003DMG400042682, PGSC0003DMG400042867, PGSC0003DMG400042873, PGSC0003DMG400042934, PGSC0003DMG400043021, PGSC0003DMG400043220, PGSC0003DMG400043448,
PGSC0003DMG400043451, PGSC0003DMG400043564, PGSC0003DMG400043650, PGSC0003DMG400043751, PGSC0003DMG400043778, PGSC0003DMG400043905, PGSC0003DMG400043913, PGSC0003DMG400043936, PGSC0003DMG400043984, PGSC0003DMG400044568, PGSC0003DMG400044608, PGSC0003DMG400044921, PGSC0003DMG400045080, PGSC0003DMG400045571, PGSC0003DMG400045663, PGSC0003DMG400045766, PGSC0003DMG400046165, PGSC0003DMG400046348, PGSC0003DMG400046400, PGSC0003DMG400047006, PGSC0003DMG400047042, PGSC0003DMG400047104, PGSC0003DMG400047167, PGSC0003DMG400047335, PGSC0003DMG401000594,
PGSC0003DMG401001040, PGSC0003DMG401004079, PGSC0003DMG401005337, PGSC0003DMG401006689, PGSC0003DMG401008383, PGSC0003DMG401008474, PGSC0003DMG401009595, PGSC0003DMG401023640, PGSC0003DMG401027355, PGSC0003DMG401033036, PGSC0003DMG402002516, PGSC0003DMG402002635, PGSC0003DMG402004079, PGSC0003DMG402008383, PGSC0003DMG402011367, PGSC0003DMG402013972, PGSC0003DMG402014619, PGSC0003DMG402014864, PGSC0003DMG402018603, PGSC0003DMG402023841, PGSC0003DMG402024761, PGSC0003DMG402026984, PGSC0003DMG402030920, PGSC0003DMG402032495, PT1
